Ligand: TREM2
Organism: Macaca mulatta

Receptors in cell-cell communication lists:
1. CSF1R: listed by ConnectomeDB2025; inferred from the human pair; PMID 33841415